Pathway: RNA polymerase - Desulfonema limicola
KEGG pathway dli03020
Organism: Desulfonema limicola (Prokaryotes > Bacteria > Thermodesulfobacteriota > Desulfonema)
Projected from a reference pathway through KEGG orthologs, so not all of it need apply to this organism.
Class: Genetic Information Processing > Transcription

[Genes]
rpoB (dnl_10780): DNA-directed RNA polymerase, subunit beta [K03043; EC 2.7.7.6]
rpoC (dnl_10790): DNA-directed RNA polymerase, subunit beta' [K03046; EC 2.7.7.6]
rpoA (dnl_11060): DNA-directed RNA polymerase, subunit alpha [K03040; EC 2.7.7.6]
rpoZ (dnl_45430): DNA-directed RNA polymerase, subunit omega [K03060; EC 2.7.7.6]
